# Mismatch repair - Candidatus Viadribacter manganicus
KEGG pathway cbot03430
Organism: Candidatus Viadribacter manganicus (Prokaryotes > Bacteria > Alphaproteobacteria > Viadribacter)
The steps and any description are KEGG's general ones. This genome's genes are matched to them by orthology.
Class: Genetic Information Processing > Replication and repair

[Genes]
ATE48_10125: DNA mismatch repair protein MutS [K03555]
ATE48_04655: DNA mismatch repair protein MutL [K03572]
ATE48_09415: ATP-dependent DNA helicase [K03657; EC 5.6.2.4]
ATE48_15555: hypothetical protein [K03657; EC 5.6.2.4]
ATE48_03705: exodeoxyribonuclease VII large subunit [K03601; EC 3.1.11.6]
ATE48_03075: exodeoxyribonuclease VII small subunit [K03602; EC 3.1.11.6]
ATE48_00995: single-stranded-DNA-specific exonuclease RecJ [K07462; EC 3.1.-.-]
ATE48_08270: hypothetical protein [K03111]
ATE48_01380: single-stranded DNA-binding protein [K03111]
ATE48_00790: DNA polymerase III subunit alpha [K02337; EC 2.7.7.7]
ATE48_11040: DNA polymerase III subunit beta [K02338; EC 2.7.7.7]
ATE48_04175: hypothetical protein [K02343; EC 2.7.7.7]
ATE48_09085: hypothetical protein [K02343; EC 2.7.7.7]
ATE48_10480: hypothetical protein [K02340; EC 2.7.7.7]
ATE48_00400: hypothetical protein [K02341; EC 2.7.7.7]
ATE48_09090: hypothetical protein [K02342; EC 2.7.7.7]
ATE48_10355: hypothetical protein [K02342; EC 2.7.7.7]
ATE48_01925: DNA polymerase III subunit chi [K02339; EC 2.7.7.7]
ATE48_15520: DNA ligase [K01972; EC 6.5.1.2]
